A KEGG organism pathway
Organism: Streptomyces tuirus (Prokaryotes > Bacteria > Actinomycetota > Streptomyces)
Projected from a reference pathway through KEGG orthologs, so not all of it need apply to this organism.

## Reaction sequence 1
(1) L-Valine <=> 3-Methyl-2-oxobutanoic acid. L-Valine + 2-Oxoglutarate <=> 3-Methyl-2-oxobutanoic acid + L-Glutamate (R01214, EC 2.6.1.42). Catalysed by branched-chain amino acid aminotransferase: ilvE (GCM10017668_03370), GCM10017668_11210, ilvE (GCM10017668_50290).
(2) 3-Methyl-2-oxobutanoic acid => 2-Dehydropantoate. 5,10-Methylenetetrahydrofolate + 3-Methyl-2-oxobutanoic acid + H2O <=> Tetrahydrofolate + 2-Dehydropantoate (R01226, EC 2.1.2.11). Catalysed by 3-methyl-2-oxobutanoate hydroxymethyltransferase: panB (GCM10017668_18990).
(3) 2-Dehydropantoate <=> (R)-Pantoate. (R)-Pantoate + NADP+ <=> 2-Dehydropantoate + NADPH + H+ (R02472, EC 1.1.1.169). Catalysed by 2-dehydropantoate 2-reductase: ykpB (GCM10017668_20000), GCM10017668_59130.
(4) New starting compound: L-Aspartate => beta-Alanine. L-Aspartate <=> beta-Alanine + CO2 (R00489, EC 4.1.1.11). Catalysed by aspartate 1-decarboxylase: panD (GCM10017668_62660); tyrosine decarboxylase / aspartate 1-decarboxylase: GCM10017668_02080.
(5) (R)-Pantoate + beta-Alanine => Pantothenate. ATP + (R)-Pantoate + beta-Alanine <=> AMP + Diphosphate + Pantothenate (R02473, EC 6.3.2.1). Catalysed by pantoate--beta-alanine ligase: panC (GCM10017668_39300).

## Reaction sequence 2
(1) Pantothenate => D-4'-Phosphopantothenate. ATP + Pantothenate <=> ADP + D-4'-Phosphopantothenate (R03018, EC 2.7.1.33). Catalysed by type I pantothenate kinase: coaA (GCM10017668_42830); type III pantothenate kinase: coaX (GCM10017668_39330).
(2) D-4'-Phosphopantothenate => (R)-4'-Phosphopantothenoyl-L-cysteine. CTP + D-4'-Phosphopantothenate + L-Cysteine <=> CMP + Diphosphate + (R)-4'-Phosphopantothenoyl-L-cysteine (R04231, EC 6.3.2.5). Catalysed by phosphopantothenoylcysteine decarboxylase / phosphopantothenate---cysteine ligase: GCM10017668_10450.
(3) (R)-4'-Phosphopantothenoyl-L-cysteine => Pantetheine 4'-phosphate. (R)-4'-Phosphopantothenoyl-L-cysteine <=> Pantetheine 4'-phosphate + CO2 (R03269, EC 4.1.1.36). Catalysed by phosphopantothenoylcysteine decarboxylase / phosphopantothenate---cysteine ligase: GCM10017668_10450.
(4) Pantetheine 4'-phosphate <=> Dephospho-CoA. ATP + Pantetheine 4'-phosphate <=> Diphosphate + Dephospho-CoA (R03035, EC 2.7.7.3). Catalysed by pantetheine-phosphate adenylyltransferase: coaD (GCM10017668_50810).
(5) Dephospho-CoA => CoA. ATP + Dephospho-CoA <=> ADP + CoA (R00130, EC 2.7.1.24). Catalysed by dephospho-CoA kinase: coaE (GCM10017668_16220).

## Further reactions
* 3-Aminopropanal => beta-Alanine. 3-Aminopropanal + NAD+ + H2O <=> beta-Alanine + NADH + H+ (R00904, EC 1.2.1.3). Catalysed by aldehyde dehydrogenase (NAD+): GCM10017668_12920, GCM10017668_19650, GCM10017668_38920, GCM10017668_44560, GCM10017668_68370.
* CoA + Apo-[acyl-carrier protein] => Acyl-carrier protein + Adenosine 3',5'-bisphosphate. CoA + Apo-[acyl-carrier protein] <=> Adenosine 3',5'-bisphosphate + Acyl-carrier protein (R01625, EC 2.7.8.7). Catalysed by holo-[acyl-carrier protein] synthase: acpS (GCM10017668_42880); enterobactin synthetase component D / holo-[acyl-carrier protein] synthase: GCM10017668_60180.
* Acyl-carrier protein => Pantetheine 4'-phosphate + Apo-[acyl-carrier protein]. Acyl-carrier protein + H2O <=> Pantetheine 4'-phosphate + Apo-[acyl-carrier protein] (R01623, EC 3.1.4.14). Catalysed by [acyl-carrier-protein] phosphodiesterase: GCM10017668_60170.
* Pyruvate => (S)-2-Acetolactate. (S)-2-Acetolactate + CO2 <=> 2 Pyruvate (R00226, EC 2.2.1.6). Catalysed by acetolactate synthase I/II/III large subunit: GCM10017668_24890, GCM10017668_50180; acetolactate synthase I/III small subunit: ilvH (GCM10017668_50190).
* (S)-2-Acetolactate => (R)-2,3-Dihydroxy-3-methylbutanoate. (R)-2,3-Dihydroxy-3-methylbutanoate + NADP+ <=> (S)-2-Acetolactate + NADPH + H+ (R04439, EC 1.1.1.86). Catalysed by ketol-acid reductoisomerase: ilvC1 (GCM10017668_50200).
* (R)-2,3-Dihydroxy-3-methylbutanoate => 3-Methyl-2-oxobutanoic acid. (R)-2,3-Dihydroxy-3-methylbutanoate <=> 3-Methyl-2-oxobutanoic acid + H2O (R04441, EC 4.2.1.9). Catalysed by dihydroxy-acid dehydratase: ilvD (GCM10017668_39600).
* 5,6-Dihydrouracil => 3-Ureidopropionate. 5,6-Dihydrouracil + H2O <=> 3-Ureidopropionate (R02269, EC 3.5.2.2). Catalysed by dihydropyrimidinase: hyuA (GCM10017668_57920).
* 3-Ureidopropionate => beta-Alanine. 3-Ureidopropionate + H2O <=> beta-Alanine + CO2 + Ammonia (R00905, EC 3.5.1.6). Catalysed by beta-ureidopropionase: GCM10017668_57880, GCM10017668_57910; beta-ureidopropionase / N-carbamoyl-L-amino-acid hydrolase: GCM10017668_27820.
* Pantetheine => Pantetheine 4'-phosphate. ATP + Pantetheine <=> ADP + Pantetheine 4'-phosphate (R02971, EC 2.7.1.33). Catalysed by type I pantothenate kinase: coaA; type III pantothenate kinase: coaX.
* N-((R)-Pantothenoyl)-L-cysteine => (R)-4'-Phosphopantothenoyl-L-cysteine. ATP + N-((R)-Pantothenoyl)-L-cysteine <=> ADP + (R)-4'-Phosphopantothenoyl-L-cysteine (R04391, EC 2.7.1.33). Catalysed by type I pantothenate kinase: coaA; type III pantothenate kinase: coaX.

Name of this pathway: Pantothenate and CoA biosynthesis - Streptomyces tuirus
KEGG pathway stui00770
Class: Metabolism > Metabolism of cofactors and vitamins

## Modules complete in this genome
* Valine/isoleucine biosynthesis, pyruvate => valine / 2-oxobutanoate => isoleucine (M00019)
* Pantothenate biosynthesis, valine/L-aspartate => pantothenate (M00119)
* Coenzyme A biosynthesis, pantothenate => CoA (M00120)
